Nitrate reduction (assimilation) in Plasticicumulans acidivorans

Class: Nitrogen metabolism. Proteins placed by automatic annotation (unreviewed entries).

Other members. Genes: C7443_101329 (A0A317N141)
